EMBL GEMs Ferrimonas senticii DSM 18821: Reactions with no subsystem
Organism: Ferrimonas senticii DSM 18821
19 reactions and 14 genes.

- H+ + NADH + Ammonium + Pyruvate => L-Alanine + H2O + NAD+ in the cytosol. L-alanine dehydrogenase (EC 1.4.1.1), encoded by WP_028115271.1.
- 0.000215957 10-Formyltetrahydrofolate + 0.497466 L-Alanine + 0.000215957 S-Adenosyl-L-methionine + 0.286451 L-Arginine + 0.233442 L-Asparagine + 0.233442 L-Aspartate + 52.4155 ATP + 0.00504062 Calcium + 0.00504062 Chloride + 0.000557809 CoA + 9.68419e-05 Co2+ + 0.129292 CTP + 0.000686609 Cu2+ + 0.0886878 L-Cysteine + 0.0253397 DATP + 0.0261638 DCTP + 0.0261638 DGTP + 0.0253397 DTTP + 0.000215957 FAD + 0.00650293 Fe2+ + 0.00756142 Fe3+ + 0.254849 L-Glutamine + 0.254849 L-Glutamate + 0.59329 Glycine + 0.208303 GTP + 47.0666 H2O + 0.0917461 L-Histidine + 0.281354 L-Isoleucine + 0.189029 Potassium + 0.436303 L-Leucine + 0.332324 L-Lysine + 0.148832 L-Methionine + 0.00840103 Magnesium + 0.000215957 5,10-Methylenetetrahydrofolate + 0.000669178 Mn2+ + 9.68419e-05 Menaquinol 8 + 0.00177318 NAD+ + 0.000432883 NADP+ + 0.179414 L-Phenylalanine + 0.214074 L-Proline + 0.000215957 Pyridoxal 5'-phosphate + 0.000215957 Riboflavin + 0.208977 L-Serine + 0.004201 Sulfate + 0.000215957 5,6,7,8-Tetrahydrofolate + 0.000215957 Thiamine diphosphate + 0.245675 L-Threonine + 0.0550478 L-Tryptophan + 0.133541 L-Tyrosine + 0.0968419 Undecaprenyl-diphospho-N-acetylmuramoyl-(N-acetylglucosamine)-L-ala-D-glu-meso-2,6-diaminopimeloyl-D-ala-D-ala + 0.139553 UTP + 0.409798 L-Valine + 0.000330231 Zinc => 52.2462 ADP + 52.2462 H+ + 52.242 Phosphate + 0.749462 Diphosphate in the cytosol. Biomass reaction, no gene assigned.
- NADP+ + Butanol => Butanal + H+ + NADPH in the cytosol. Alcohol dehydrogenase (butanol) NADP depnedent (EC 1.1.1, 1.1.1.-, 1.1.1.1), encoded by WP_035387030.1.
- Acetaldehyde + H2O + Ferredoxin (oxidized form 4:2) => Acetate + 3 H+ + Ferredoxin (reduced form 4:2) in the cytosol. Acetaldehyde:ferredoxin oxidoreductase, encoded by WP_028115596.1.
- (S)-3-Hydroxydodecanoyl-CoA <=> H2O + Trans Dodec 2 enoyl CoA in the cytosol. 3 hydroxyacyl CoA dehydratase  3 hydroxydodecanoyl CoA, encoded by WP_028116049.1.
- H+ + NADPH + Flavodoxin (oxidized) - obsolete => NADP+ + Flavodoxin (reduced) - obsolete in the cytosol. Flavodoxin reductase (NADPH) (EC 1.19.1.1, 1.19.1.), encoded by WP_028117440.1 and WP_051201911.1.
- Glutaredoxin (oxidized) + 2 Reduced glutathione => Glutaredoxin (reduced) + Oxidized glutathione in the cytosol. Glutaredoxin reductase (EC 1.8.4.2), encoded by WP_028115535.1 or WP_028116722.1.
- 2 Reduced glutathione + S-Sulfo-L-cysteine <=> L-Cysteine + Oxidized glutathione + H+ + Sulfite in the cytosol. SCYSSL, no gene assigned.
- L-Cysteine + H+ + NADPH => L-Alanine + Hydrogen sulfide + NADP+ in the cytosol. Cysteine lyase (nadph), encoded by WP_028117088.1.
- 2-Hydroxyhepta-2-4-dienedioate <=> 2-Oxohept-3-ene-1,7-dioate in the cytosol. 2-hydroxyhepta-2,4-diene-1,7-dioate isomerase, no gene assigned.
- (S)-2-Acetolactate + H+ + NADPH => (R)-2,3-Dihydroxy-3-methylbutanoate + NADP+ in the cytosol. Acetohydroxy acid isomeroreductase (EC 1.1.1.86), encoded by WP_028116535.1.
- 3-Oxohexanoyl-CoA + CoA => Acetyl-CoA + Butanoyl-CoA in the cytosol. 3-ketoacyl-CoA thiolase (EC 2.3.1.9), encoded by WP_028116954.1 or WP_028117486.1 or WP_051201908.1.
- Acetoacetyl-CoA + Acetyl-CoA + H2O => CoA + H+ + Hydroxymethylglutaryl CoA in the cytosol. Hydroxymethylglutaryl CoA synthase (ir) (EC 2.3.3.10), no gene assigned.
- 3-Oxooctanoyl-CoA + CoA => Acetyl-CoA + Hexanoyl-CoA (n-C6:0CoA) in the cytosol. 3-ketoacyl-CoA thiolase (EC 2.3.1.9), encoded by WP_028116954.1 or WP_028117486.1.
- 3-Oxodecanoyl-CoA + CoA => Acetyl-CoA + Octanoyl-CoA (n-C8:0CoA) in the cytosol. 3-ketoacyl-CoA thiolase (EC 2.3.1.9), encoded by WP_028116954.1 or WP_028117486.1.
- 3-Oxododecanoyl-CoA + CoA => Acetyl-CoA + Decanoyl-CoA (n-C10:0CoA) in the cytosol. 3-ketoacyl-CoA thiolase (EC 2.3.1.9), encoded by WP_028116954.1 or WP_028117486.1.
- 3-Oxotetradecanoyl-CoA + CoA => Acetyl-CoA + Dodecanoyl-CoA (n-C12:0CoA) in the cytosol. 3-ketoacyl-CoA thiolase (EC 2.3.1.9), encoded by WP_028116954.1 or WP_028117486.1.
- 3-Oxohexadecanoyl-CoA + CoA => Acetyl-CoA + Tetradecanoyl-CoA (n-C14:0CoA) in the cytosol. 3-ketoacyl-CoA thiolase (EC 2.3.1.9), encoded by WP_028116954.1 or WP_028117486.1.
- 3-Phospho-D-glycerate <=> D-Glycerate 2-phosphate in the cytosol. Phosphoglycerate mutase (EC 5.4.2.12), encoded by WP_028115358.1.